Organism: Rattus norvegicus (translated from human by orthology)
Evidence: text mining, prediction, high-throughput screens or automatic expansion of pathway diagrams; not curated as such by hand

Text-mined or predicted regulation:
- Irf1 induces transcription of [this gene product] [ExTRI; PMID 12021315, 15659797, 15659847, 16305739]
- Sp1 (Transcription factor Sp1) induces transcription of [this gene product] [ExTRI; PMID 15706661, 2657100, 7621073, 9566873]
- Tbp induces transcription of [this gene product] [ExTRI; PMID 8680883, 9751712, 9814863]
- Sp3 induces transcription of [this gene product] [ExTRI; PMID 15706661, 15869407]
- A0A8I6AJP7 induces transcription of [this gene product] [ExTRI; PMID 16305739]
- A6IUK8 induces transcription of [this gene product] [ExTRI; PMID 16135803]
- A6JNM5 induces transcription of [this gene product] [ExTRI; PMID 9147420]
- A6JXQ0 induces transcription of [this gene product] [ExTRI; PMID 10207088]
- A6K7B1 induces transcription of [this gene product] [ExTRI; PMID 8101632]
- Bcl11b induces transcription of [this gene product] [ExTRI; PMID 12692243]
- Cebpb (CCAAT/enhancer-binding protein beta) induces transcription of [this gene product] [ExTRI; PMID 17251582]
- Esr1 induces transcription of [this gene product] [ExTRI; PMID 19886840]
- Gmeb1 (Glucocorticoid modulatory element-binding protein 1) induces transcription of [this gene product] [ExTRI; PMID 10692587]
- Grhl3 induces transcription of [this gene product] [ExTRI; PMID 9445391]
- Hmga1 (High mobility group protein HMG-I/HMG-Y) induces transcription of [this gene product] [ExTRI; PMID 23392246]
- Jun (Transcription factor Jun) induces transcription of [this gene product] [ExTRI; PMID 9030359]
- Kat5 induces transcription of [this gene product] [ExTRI; PMID 8607265]
- Kat7 (Histone acetyltransferase KAT7) induces transcription of [this gene product] [ExTRI; PMID 17360565]
- Myc (Myc proto-oncogene protein) induces transcription of [this gene product] [ExTRI; PMID 17670825]
- Ncoa2 induces transcription of [this gene product] [ExTRI; PMID 15459252]
- Ncoa3 induces transcription of [this gene product] [ExTRI; PMID 16305739]
- Nfe2l2 (Nuclear factor erythroid 2-related factor 2) induces transcription of [this gene product] [ExTRI; PMID 19409485]
- Nfic induces transcription of [this gene product] [ExTRI; PMID 2575210]
- Nr1i3 (Nuclear receptor subfamily 1 group I member 3) induces transcription of [this gene product] [ExTRI; PMID 11093784]
- Pura induces transcription of [this gene product] [ExTRI; PMID 9383706]
- Satb1 induces transcription of [this gene product] [ExTRI; PMID 15713622]
- Sp7 induces transcription of [this gene product] [ExTRI; PMID 15713622]
- Taf1 induces transcription of [this gene product] [ExTRI; PMID 9751712]
- Tp53 (Cellular tumor antigen p53) induces transcription of [this gene product] [ExTRI; PMID 22732402]
- Ybx1 induces transcription of [this gene product] [ExTRI; PMID 10573156]
- Ybx1l1 induces transcription of [this gene product] [ExTRI; PMID 10573156]
- Transcription factors without a cited paper, each regulates transcription of [this gene product]: A0A8I5ZMQ8, Egr1, Ets1, Foxp1, Tfap2c [PAZAR, DoRothEA confidence D]; A6HL66, A6JX14 [ReMap, DoRothEA confidence D]; Creb1 [RegNetwork, TRED, DoRothEA confidence D]; Hnf4a [ARACNe-GTEx, PAZAR, DoRothEA confidence D]; Maff [ENCODE-proximal]

Target: Tat
Identifier: P04694
Protein name: Tyrosine aminotransferase